# Plant-pathogen interaction - Nicotiana sylvestris (wood tobacco)
KEGG pathway nsy04626
Organism: Nicotiana sylvestris (wood tobacco) (Eukaryotes > Plants > Eudicots > Nightshade family)
Derived from the reference map by orthology, which does not show that the pathway is active here.
Class: Organismal Systems > Environmental adaptation

Plants lack animal-like adaptive immunity mechanisms, and therefore have evolved a specific system with multiple layers against invading pathogens. The primary response includes the perception of pathogens by cell-surface pattern-recognition receptors (PRRs) and is referred to as PAMP-triggered immunity (PTI). Activation of FLS2 and EFR triggers MAPK signaling pathway that activates defense genes for antimictobial compounds. The increase in the cytosolic Ca2+ concentration is also a regulator for production of reactive oxygen species and localized programmed cell death/hypersensitive response. The secondary response is called effector-triggered immunity (ETI). Pathogens can acquire the ability to suppress PTI by directly injecting effector proteins into the plant cell through secretion systems. In addition, pathogens can manipulate plant hormone signaling pathways to evade host immune responses using coronatine toxin. Some plants possess specific intracellular surveillance proteins (R proteins) to monitor the presence of pathogen virulence proteins. This ETI occurs with localized programmed cell death to arrest pathogen growth, resulting in cultivar-specific disease resistance.

[Interactions and regulation (reference wiring, genes placed by orthology)]
104212133 [FLS2] group (104212133 [FLS2], 104212894 [FLS2], 104216609 [FLS2], 104217434 [FLS2], 104221638 [FLS2], 104222731 [FLS2], 104224620 [FLS2], 104229757 [FLS2], 104232304 [FLS2], 104232309 [FLS2], 104234566 [FLS2], 104245378 [FLS2], 104245779 [FLS2], 104247488 [FLS2]) binds 104219224 [BAK1]/104244784 [BAK1] and 104210586 [CNGC] group (104210586 [CNGC], 104213614 [CNGC], 104213615 [CNGC], 104213867 [CNGC], 104217253 [CNGC], 104227310 [CNGC], 104227537 [CNGC], 104230630 [CNGC], 104232315 [CNGC], 104235039 [CNGC], 104235208 [CNGC], 104235224 [CNGC], 104236069 [CNGC], 104239584 [CNGC], 104241852 [CNGC], 104242010 [CNGC], 104243137 [CNGC]).
Calcium cation activates 104210449 [CALM] group (104210449 [CALM], 104213608 [CALM], 104214251 [CALM], 104214630 [CALM], 104220832 [CALM], 104226402 [CALM], 104226782 [CALM], 104230332 [CALM], 104231362 [CALM], 104236757 [CALM], 104239818 [CALM], 104240558 [CALM], 104211069 [CML], 104214808 [CML], 104215078 [CML], 104215553 [CML], 104215717 [CML], 104216309 [CML], 104217323 [CML], 104217547 [CML], 104218156 [CML], 104219611 [CML], 104222909 [CML], 104223417 [CML], 104225263 [CML], 104226395 [CML], 104228022 [CML], 104228023 [CML], 104228642 [CML], 104229581 [CML], 104229825 [CML], 104231366 [CML], 104234220 [CML], 104235313 [CML], 104236170 [CML], 104236889 [CML], 104240463 [CML], 104240480 [CML], 104241483 [CML], 104243596 [CML], 104243789 [CML], 104244178 [CML], 104244244 [CML], 104246922 [CML], 104247457 [CML], 104247580 [CML], 104249434 [CML], 104249863 [CML], 138872123 [CML]), 104210403 [CPK] group (104210403 [CPK], 104211382 [CPK], 104211424 [CPK], 104211975 [CPK], 104213575 [CPK], 104215287 [CPK], 104215488 [CPK], 104215966 [CPK], 104216115 [CPK], 104217943 [CPK], 104218586 [CPK], 104218676 [CPK], 104219680 [CPK], 104220382 [CPK], 104220824 [CPK], 104222131 [CPK], 104223731 [CPK], 104226065 [CPK], 104226990 [CPK], 104227246 [CPK], 104230162 [CPK], 104231540 [CPK], 104232243 [CPK], 104232830 [CPK], 104234199 [CPK], 104234246 [CPK], 104235465 [CPK], 104236550 [CPK], 104237152 [CPK], 104237821 [CPK], 104238867 [CPK], 104243049 [CPK], 104243457 [CPK], 104243681 [CPK], 104244774 [CPK], 104244904 [CPK], 104245021 [CPK], 104245278 [CPK], 104247131 [CPK]) and 104220309 [RBOH] group (104220309 [RBOH], 104222200 [RBOH], 104225555 [RBOH], 104227658 [RBOH], 104233213 [RBOH], 104239294 [RBOH], 104245292 [RBOH]).
Calcium cation indirectly activates 104214699 [MPK4]/104218957 [MPK4]/104239991 [MPK4] and 104247921 [MPK3]/104220952 [MPK6]/104232325 [MPK6].
104210403 [CPK] group activates 104220309 [RBOH] group by phosphorylation.
104210449 [CALM] group activates 104222140 [NOA1].
104214699 [MPK4]/104218957 [MPK4]/104239991 [MPK4] indirectly activates 104237924 [WRKY33]/104244191 [WRKY33].
104247921 [MPK3]/104220952 [MPK6]/104232325 [MPK6] indirectly activates 104216018 [WRKY29] group (104216018 [WRKY29], 104210912 [WRKY22], 104219892 [WRKY22], 104227766 [WRKY22], 104234030 [WRKY22], 104237761 [WRKY22]).
104212133 [FLS2] group activates 104216770 [MEKK1].
104216770 [MEKK1] indirectly activates 104214699 [MPK4]/104218957 [MPK4]/104239991 [MPK4].
104216770 [MEKK1] activates 104246534 [MAP2K1] and 104211438 [MKK4_5] by phosphorylation.
104211438 [MKK4_5] activates 104247921 [MPK3]/104220952 [MPK6]/104232325 [MPK6] by phosphorylation.
104246534 [MAP2K1] activates 104214699 [MPK4]/104218957 [MPK4]/104239991 [MPK4] by phosphorylation.
104246534 [MAP2K1] indirectly activates 104247921 [MPK3]/104220952 [MPK6]/104232325 [MPK6].
104233290 [PTO] binds 104237871 [PRF].
104233290 [PTO] activates 104225993 [PTI5] and 104218252 [PTI6]/104244412 [PTI6].
104233290 [PTO] activates 104219793 [PTI1] group (104219793 [PTI1], 104223223 [PTI1], 104241303 [PTI1], 104241458 [PTI1]) by phosphorylation.
104217282 [RIN4] group (104217282 [RIN4], 104220537 [RIN4], 104222435 [RIN4], 104247053 [RIN4]) binds 104216275 [RPM1] group (104216275 [RPM1], 104216277 [RPM1], 104246694 [RPM1], 104250196 [RPM1]).
104216275 [RPM1] group indirectly activates the complex of 104218452 [HSP90B] group (104218452 [HSP90B], 104226478 [HSP90B], 104238753 [HSP90B], 104238754 [HSP90B], 104245104 [HSP90B], 104211232 [HSP90A], 104215281 [HSP90A], 104219517 [HSP90A], 104233418 [HSP90A], 104238508 [HSP90A]) + 104217483 [SUGT1] + 104211058 [RAR1].
104217282 [RIN4] group activates 104210739 [RPS2] group (104210739 [RPS2], 104212239 [RPS2], 104224539 [RPS2], 104229050 [RPS2], 104237900 [RPS2], 104238540 [RPS2]) by dissociation.
104210739 [RPS2] group indirectly activates the complex of 104218452 [HSP90B] group + 104217483 [SUGT1] + 104211058 [RAR1].

[Genes]
104210403: calcium-dependent protein kinase 1-like [K13412; EC 2.7.11.1]
104211382: CDPK-related kinase 5 [K13412; EC 2.7.11.1]
104211424: calcium-dependent protein kinase 7-like [K13412; EC 2.7.11.1]
104211975: calcium-dependent protein kinase 28-like isoform X2 [K13412; EC 2.7.11.1]
104213575: CDPK-related kinase 1-like [K13412; EC 2.7.11.1]
104215287: calcium-dependent protein kinase 5 [K13412; EC 2.7.11.1]
104215488: calcium and calcium/calmodulin-dependent serine/threonine-protein kinase-like isoform X1 [K13412; EC 2.7.11.1]
104215966: calcium-dependent protein kinase 1-like [K13412; EC 2.7.11.1]
104216115: calcium-dependent protein kinase 18-like [K13412; EC 2.7.11.1]
104217943: calcium-dependent protein kinase 26-like [K13412; EC 2.7.11.1]
104218586: calcium-dependent protein kinase 32-like [K13412; EC 2.7.11.1]
104218676: calcium-dependent protein kinase 8-like [K13412; EC 2.7.11.1]
104219680: CDPK-related kinase 4 isoform X1 [K13412; EC 2.7.11.1]
104220382: calcium-dependent protein kinase 8-like [K13412; EC 2.7.11.1]
104220824: calcium-dependent protein kinase 21-like [K13412; EC 2.7.11.1]
104222131: calcium-dependent protein kinase 29-like [K13412; EC 2.7.11.1]
104223731: calcium-dependent protein kinase 17-like [K13412; EC 2.7.11.1]
104226065: calcium-dependent protein kinase-like isoform X2 [K13412; EC 2.7.11.1]
104226990: calcium-dependent protein kinase 13-like [K13412; EC 2.7.11.1]
104227246: calcium-dependent protein kinase 10-like [K13412; EC 2.7.11.1]
104230162: calcium-dependent protein kinase 13-like [K13412; EC 2.7.11.1]
104231540: calcium-dependent protein kinase 11-like [K13412; EC 2.7.11.1]
104232243: calcium-dependent protein kinase 2-like [K13412; EC 2.7.11.1]
104232830: calcium-dependent protein kinase 20-like [K13412; EC 2.7.11.1]
104234199: calcium-dependent protein kinase 1 [K13412; EC 2.7.11.1]
104234246: calcium-dependent protein kinase 11 [K13412; EC 2.7.11.1]
104235465: calcium-dependent protein kinase 26-like [K13412; EC 2.7.11.1]
104236550: calcium-dependent protein kinase 1-like [K13412; EC 2.7.11.1]
104237152: calcium-dependent protein kinase 34 [K13412; EC 2.7.11.1]
104237821: calcium-dependent protein kinase 4 [K13412; EC 2.7.11.1]
104238867: calcium-dependent protein kinase 24 [K13412; EC 2.7.11.1]
104243049: CDPK-related kinase 3 [K13412; EC 2.7.11.1]
104243457: calcium-dependent protein kinase 34-like [K13412; EC 2.7.11.1]
104243681: calcium-dependent protein kinase 20-like [K13412; EC 2.7.11.1]
104244774: calcium-dependent protein kinase 2-like [K13412; EC 2.7.11.1]
104244904: calcium-dependent protein kinase SK5-like [K13412; EC 2.7.11.1]
104245021: calcium-dependent protein kinase 29 [K13412; EC 2.7.11.1]
104245278: calcium-dependent protein kinase 13 [K13412; EC 2.7.11.1]
104247131: CDPK-related kinase 5-like [K13412; EC 2.7.11.1]
104220309: respiratory burst oxidase homolog protein E-like isoform X2 [K13447; EC 1.6.3.-, 1.11.1.-]
104222200: respiratory burst oxidase homolog protein E-like [K13447; EC 1.6.3.-, 1.11.1.-]
104225555: respiratory burst oxidase homolog protein C [K13447; EC 1.6.3.-, 1.11.1.-]
104227658: respiratory burst oxidase homolog protein B [K13447; EC 1.6.3.-, 1.11.1.-]
104233213: respiratory burst oxidase homolog protein A [K13447; EC 1.6.3.-, 1.11.1.-]
104239294: respiratory burst oxidase homolog protein D-like isoform X1 [K13447; EC 1.6.3.-, 1.11.1.-]
104245292: respiratory burst oxidase homolog protein E isoform X1 [K13447; EC 1.6.3.-, 1.11.1.-]
104235407: cyclic nucleotide-gated ion channel 17-like [K27629]
104210586: putative cyclic nucleotide-gated ion channel 8 isoform X1 [K05391]
104213614: probable cyclic nucleotide-gated ion channel 20, chloroplastic isoform X1 [K05391]
104213615: probable cyclic nucleotide-gated ion channel 20, chloroplastic isoform X1 [K05391]
104213867: cyclic nucleotide-gated ion channel 18 [K05391]
104217253: cyclic nucleotide-gated ion channel 4-like isoform X1 [K05391]
104227310: cyclic nucleotide-gated ion channel 1-like [K05391]
104227537: cyclic nucleotide-gated ion channel 1 [K05391]
104230630: protein CNGC15b-like [K05391]
104232315: cyclic nucleotide-gated ion channel 1-like [K05391]
104235039: cyclic nucleotide-gated ion channel 2 [K05391]
104235208: cyclic nucleotide-gated ion channel 1-like [K05391]
104235224: probable cyclic nucleotide-gated ion channel 5 [K05391]
104236069: protein CNGC15b [K05391]
104239584: cyclic nucleotide-gated ion channel 4-like isoform X1 [K05391]
104241852: probable cyclic nucleotide-gated ion channel 5 [K05391]
104242010: probable cyclic nucleotide-gated ion channel 14 [K05391]
104243137: probable cyclic nucleotide-gated ion channel 16 [K05391]
104210449: calmodulin [K02183]
104213608: calmodulin-like protein 6 [K02183]
104214251: calmodulin-2-like [K02183]
104214630: calcium-binding protein CP1 [K02183]
104220832: calmodulin-like [K02183]
104226402: calmodulin [K02183]
104226782: calmodulin-7 isoform X1 [K02183]
104230332: probable calcium-binding protein CML46 [K02183]
104231362: calmodulin-7-like isoform X1 [K02183]
104236757: calmodulin-7 isoform X1 [K02183]
104239818: probable calcium-binding protein CML46 [K02183]
104240558: calmodulin-7 [K02183]
104211069: probable calcium-binding protein CML13 [K13448]
104214808: calcium-binding protein CBP-like [K13448]
104215078: calmodulin-like protein 30 [K13448]
104215553: calcium-binding protein CBP-like [K13448]
104215717: probable calcium-binding protein CML36 [K13448]
104216309: probable calcium-binding protein CML15 [K13448]
104217323: probable calcium-binding protein CML36 [K13448]
104217547: probable calcium-binding protein CML18 [K13448]
104218156: calmodulin-like protein 8 [K13448]
104219611: probable calcium-binding protein CML41 [K13448]
104222909: calmodulin-like protein 30 isoform X3 [K13448]
104223417: probable calcium-binding protein CML48 [K13448]
104225263: probable calcium-binding protein CML23 [K13448]
104226395: probable calcium-binding protein CML21 [K13448]
104228022: putative calcium-binding protein CML19 [K13448]
104228023: putative calcium-binding protein CML19 [K13448]
104228642: calmodulin-like protein 3 [K13448]
104229581: probable calcium-binding protein CML44 [K13448]
104229825: calmodulin-like protein 3 [K13448]
104231366: probable calcium-binding protein CML13 [K13448]
104234220: calmodulin-like protein 8 [K13448]
104235313: putative calcium-binding protein CML19 [K13448]
104236170: probable calcium-binding protein CML20 [K13448]
104236889: probable calcium-binding protein CML36 [K13448]
104240463: probable calcium-binding protein CML18 [K13448]
104240480: probable calcium-binding protein CML16 [K13448]
104241483: probable calcium-binding protein CML13 [K13448]
104243596: calcium-binding allergen Ole e 8-like [K13448]
104243789: probable calcium-binding protein CML25 [K13448]
104244178: caltractin isoform X1 [K13448]
104244244: calcium-binding protein CAST-like [K13448]
104246922: probable calcium-binding protein CML15 [K13448]
104247457: probable calcium-binding protein CML22 [K13448]
104247580: probable calcium-binding protein CML25 [K13448]
104249434: probable calcium-binding protein CML18 [K13448]
104249863: putative calcium-binding protein CML19 [K13448]
138872123: calmodulin-like protein 3 [K13448]
104222140: putative nitric oxide synthase [K13427]
104214699: mitogen-activated protein kinase homolog MMK2-like [K20600; EC 2.7.11.24]
104218957: mitogen-activated protein kinase homolog MMK2 [K20600; EC 2.7.11.24]
104239991: mitogen-activated protein kinase homolog MMK2-like [K20600; EC 2.7.11.24]
104212133: probable LRR receptor-like serine/threonine-protein kinase At3g47570 [K13420; EC 2.7.11.1]
104212894: probable LRR receptor-like serine/threonine-protein kinase At3g47570 [K13420; EC 2.7.11.1]
104216609: probable LRR receptor-like serine/threonine-protein kinase At3g47570 isoform X1 [K13420; EC 2.7.11.1]
104217434: probable LRR receptor-like serine/threonine-protein kinase At3g47570 [K13420; EC 2.7.11.1]
104221638: probable LRR receptor-like serine/threonine-protein kinase At3g47570 [K13420; EC 2.7.11.1]
104222731: probable LRR receptor-like serine/threonine-protein kinase At3g47570 [K13420; EC 2.7.11.1]
104224620: receptor kinase-like protein Xa21 [K13420; EC 2.7.11.1]
104229757: LRR receptor-like serine/threonine-protein kinase FLS2 [K13420; EC 2.7.11.1]
104232304: probable LRR receptor-like serine/threonine-protein kinase At3g47570 [K13420; EC 2.7.11.1]
104232309: probable LRR receptor-like serine/threonine-protein kinase At3g47570 [K13420; EC 2.7.11.1]
104234566: receptor kinase-like protein Xa21 [K13420; EC 2.7.11.1]
104245378: probable LRR receptor-like serine/threonine-protein kinase At3g47570 isoform X1 [K13420; EC 2.7.11.1]
104245779: probable LRR receptor-like serine/threonine-protein kinase At3g47570 isoform X1 [K13420; EC 2.7.11.1]
104247488: LRR receptor-like serine/threonine-protein kinase FLS2 [K13420; EC 2.7.11.1]
104219224: BRASSINOSTEROID INSENSITIVE 1-associated receptor kinase 1-like [K13416; EC 2.7.10.1, 2.7.11.1]
104244784: BRASSINOSTEROID INSENSITIVE 1-associated receptor kinase 1-like [K13416; EC 2.7.10.1, 2.7.11.1]
104223071: elongation factor TuB, chloroplastic [K02358]
104224984: elongation factor Tu, mitochondrial [K02358]
104228341: elongation factor TuA, chloroplastic [K02358]
104235238: elongation factor Tu, mitochondrial-like [K02358]
104216770: mitogen-activated protein kinase kinase kinase 1-like [K13414; EC 2.7.11.25]
104246534: mitogen-activated protein kinase kinase 6 [K04368; EC 2.7.12.2]
104211438: mitogen-activated protein kinase kinase 5 [K13413; EC 2.7.12.2]
104247921: mitogen-activated protein kinase 3 [K20536; EC 2.7.11.24]
104220952: mitogen-activated protein kinase SIPK [K14512; EC 2.7.11.24]
104232325: mitogen-activated protein kinase homolog NTF4 [K14512; EC 2.7.11.24]
104237924: WRKY transcription factor WRKY24-like [K13424]
104244191: probable WRKY transcription factor 26 isoform X1 [K13424]
104210912: WRKY transcription factor 22-like [K13425]
104219892: WRKY transcription factor 22-like [K13425]
104227766: probable WRKY transcription factor 27 [K13425]
104234030: probable WRKY transcription factor 27 [K13425]
104237761: WRKY transcription factor 22-like [K13425]
104216018: probable WRKY transcription factor 29 [K13426]
104211349: glycerol kinase [K00864; EC 2.7.1.30]
104220098: pathogenesis-related protein 1C [K13449]
104235161: basic form of pathogenesis-related protein 1-like [K13449]
104235162: pathogenesis-related leaf protein 6-like [K13449]
104236046: basic form of pathogenesis-related protein 1-like [K13449]
104236047: basic form of pathogenesis-related protein 1 [K13449]
104244693: pathogenesis-related protein 1A [K13449]
104249125: pathogenesis-related protein 1C-like [K13449]
138884165: pathogenesis-related protein 1A-like [K13449]
138884170: pathogenesis-related protein 1A-like [K13449]
104233290: receptor-like protein kinase HERK 1 [K13435]
104237871: putative late blight resistance protein homolog R1A-4 [K13453]
104225993: pathogenesis-related genes transcriptional activator PTI5-like [K13433]
104218252: pathogenesis-related genes transcriptional activator PTI6-like [K13434]
104244412: pathogenesis-related genes transcriptional activator PTI6-like [K13434]
104219793: PTI1-like tyrosine-protein kinase 3 isoform X1 [K13436; EC 2.7.11.1]
104223223: pto-interacting protein 1 isoform X3 [K13436; EC 2.7.11.1]
104241303: PTI1-like tyrosine-protein kinase 1 isoform X1 [K13436; EC 2.7.11.1]
104241458: pto-interacting protein 1-like [K13436; EC 2.7.11.1]
104217282: RPM1-interacting protein 4-like isoform X1 [K13456]
104220537: RPM1-interacting protein 4-like [K13456]
104222435: RPM1-interacting protein 4-like [K13456]
104247053: RPM1-interacting protein 4 isoform X1 [K13456]
104216275: disease resistance protein RPM1-like [K13457]
104216277: disease resistance protein RPM1-like [K13457]
104246694: disease resistance protein RPM1-like [K13457]
104250196: disease resistance protein RPM1-like [K13457]
104211058: cysteine and histidine-rich domain-containing protein RAR1 isoform X2 [K13458]
104217483: protein SGT1 homolog [K12795]
104218452: heat shock protein 90-5, chloroplastic-like [K09487]
104226478: heat shock protein 90-5, chloroplastic-like [K09487]
104238753: endoplasmin homolog [K09487]
104238754: endoplasmin homolog [K09487]
104245104: heat shock protein 90-6, mitochondrial [K09487]
104211232: heat shock cognate protein 80-like [K04079]
104215281: heat shock cognate protein 80-like [K04079]
104219517: heat shock protein 83 [K04079]
104233418: heat shock cognate protein 80 [K04079]
104238508: heat shock protein 83-like [K04079]
104210739: disease resistance protein At4g27190-like [K13459]
104212239: probable disease resistance protein At4g27220 [K13459]
104224539: disease resistance protein At4g27190-like [K13459]
104229050: disease resistance protein RPS2-like [K13459]
104237900: LOW QUALITY PROTEIN: disease resistance protein At4g27190-like [K13459]
104238540: disease resistance protein At4g27190-like [K13459]
104213911: probable serine/threonine-protein kinase PBL7 [K13430; EC 2.7.11.1]
104215202: serine/threonine-protein kinase PBS1 [K13430; EC 2.7.11.1]
104226434: protein EDS1L-like [K18875]
104226053: cysteine proteinase 15A-like [K01373; EC 3.4.22.41]
104234172: cysteine protease RD19A-like [K01373; EC 3.4.22.41]
104236913: probable cysteine protease RD19D [K01373; EC 3.4.22.41]
104211507: 3-ketoacyl-CoA synthase 1 [K15397; EC 2.3.1.199]
104212634: 3-ketoacyl-CoA synthase 4 [K15397; EC 2.3.1.199]
104214086: 3-ketoacyl-CoA synthase 6-like isoform X1 [K15397; EC 2.3.1.199]
104218838: 3-ketoacyl-CoA synthase 20-like [K15397; EC 2.3.1.199]
104221967: 3-ketoacyl-CoA synthase 3-like [K15397; EC 2.3.1.199]
104226928: 3-ketoacyl-CoA synthase 10 [K15397; EC 2.3.1.199]
104227013: 3-ketoacyl-CoA synthase 2-like [K15397; EC 2.3.1.199]
104227206: 3-ketoacyl-CoA synthase 6-like [K15397; EC 2.3.1.199]
104228367: 3-ketoacyl-CoA synthase 4-like [K15397; EC 2.3.1.199]
104228778: 3-ketoacyl-CoA synthase 20-like [K15397; EC 2.3.1.199]
104229229: 3-ketoacyl-CoA synthase 20-like [K15397; EC 2.3.1.199]
104229250: 3-ketoacyl-CoA synthase 11-like [K15397; EC 2.3.1.199]
104231081: 3-ketoacyl-CoA synthase 4-like [K15397; EC 2.3.1.199]
104231087: 3-ketoacyl-CoA synthase 3-like [K15397; EC 2.3.1.199]
104233049: 3-ketoacyl-CoA synthase 5-like [K15397; EC 2.3.1.199]
104234356: 3-ketoacyl-CoA synthase 6 [K15397; EC 2.3.1.199]
104234699: 3-ketoacyl-CoA synthase 20-like [K15397; EC 2.3.1.199]
104238196: 3-ketoacyl-CoA synthase 2-like isoform X1 [K15397; EC 2.3.1.199]
104239459: 3-ketoacyl-CoA synthase 11-like [K15397; EC 2.3.1.199]
104240881: 3-ketoacyl-CoA synthase 12-like [K15397; EC 2.3.1.199]
104242382: 3-ketoacyl-CoA synthase 2-like isoform X2 [K15397; EC 2.3.1.199]
104247527: 3-ketoacyl-CoA synthase 11-like [K15397; EC 2.3.1.199]
104249735: 3-ketoacyl-CoA synthase 5-like [K15397; EC 2.3.1.199]
104249894: 3-ketoacyl-CoA synthase 11-like [K15397; EC 2.3.1.199]
104225436: probable WRKY transcription factor 20 isoform X1 [K18834]
104232861: WRKY transcription factor 1-like isoform X1 [K18834]
104220549: probable WRKY transcription factor 2 isoform X1 [K18835]
104238544: probable WRKY transcription factor 26 [K18835]
104240872: probable WRKY transcription factor 4 [K18835]
104210955: receptor-like protein EIX2 [K13466]
104213195: receptor-like protein EIX1 [K13466]
104217848: receptor-like protein EIX1 [K13466]
104217850: receptor-like protein EIX2 [K13466]
104217852: receptor-like protein EIX1 [K13466]
104222815: receptor-like protein EIX2 [K13466]
104226733: receptor-like protein EIX2 [K13466]
104230196: receptor-like protein EIX1 [K13466]
104234615: receptor-like protein EIX2 [K13466]
104235002: receptor-like protein EIX1 [K13466]
104238352: receptor-like protein EIX2 [K13466]
104245388: receptor-like protein EIX2 [K13466]
104247412: receptor-like protein EIX2 [K13466]
104224998: chitin elicitor receptor kinase 1 [K13429]
104231451: lysM domain receptor-like kinase 3 [K13429]
104231452: lysM domain receptor-like kinase 3 [K13429]
